Carbohydrate-active enzymes of one genome, by CAZy family (locus or protein name [GenBank protein]).
Glycoside Hydrolases (GH) in 46 proteins; GlycosylTransferases (GT) in 41 proteins; Carbohydrate Esterases (CE) in 5 proteins; Carbohydrate-Binding Modules (CBM) in 8 proteins

GH1 (2): Eco118UI_16060 [AYE18950.1]; Eco118UI_17075 [AYE17199.1]
GH2 (3): Eco118UI_02015 [AYE14434.1]; Eco118UI_18700 [AYE17489.1]; Eco118UI_09740 [AYE15857.1]
GH3 (2): Eco118UI_06420 [AYE15257.1]; Eco118UI_12625 (BglX) [AYE16371.1]
GH4 (3): Eco118UI_24330 [AYE18512.1]; Eco118UI_10360 [AYE15972.1]; Eco118UI_22040 [AYE18113.1]
GH8 (1): Eco118UI_21150 [AYE17947.1]
GH13 (3): Eco118UI_21380 [AYE17989.1]; Eco118UI_24955 (TreC) [AYE18630.1]; Eco118UI_11395 [AYE16160.1]
GH19 (1): Eco118UI_14715 [AYE16762.1]
GH23 (4): Eco118UI_15235 [AYE16859.1]; Eco118UI_26125 [AYE18832.1]; Eco118UI_17460 [AYE17271.1]; Eco118UI_07175 [AYE15392.1]
GH23+CBM50+CBM50 (1): Eco118UI_01075 [AYE14261.1]
GH24 (4): Eco118UI_03165 [AYE14654.1]; Eco118UI_06780 [AYE15321.1]; Eco118UI_07785 [AYE15493.1]; Eco118UI_09420 [AYE15796.1]
GH25 (1): Eco118UI_12465 [AYE16339.1]
GH31 (2): Eco118UI_04750 [AYE14945.1]; Eco118UI_23080 [AYE18288.1]
GH32 (1): Eco118UI_14025 [AYE16638.1]
GH37 (2): Eco118UI_21055 [AYE17932.1]; Eco118UI_07225 [AYE15401.1]
GH63 (1): Eco118UI_18720 [AYE17493.1]
GH73 (1): Eco118UI_06270 (FlgJ) [AYE15227.1]
GH77 (1): Eco118UI_20325 [AYE17791.1]
GH102 (1): Eco118UI_16555 [AYE17101.1]
GH103 (1): Eco118UI_15985 [AYE16993.1]
GH104 (1): Eco118UI_05330 [AYE15053.1]
GH108 (1): Eco118UI_13870 [AYE16609.1]
GH127 (1): Eco118UI_21455 [AYE18004.1]
GH186 (2): Eco118UI_06110 [AYE18874.1]; Eco118UI_08535 [AYE15634.1]
GHnc (3): Eco118UI_16770 [AYE17141.1]; Eco118UI_21375 [AYE17988.1]; Eco118UI_06370 (YceG) [AYE15247.1]
GT2 (8): Eco118UI_02095 [AYE14449.1]; Eco118UI_12140 [AYE16278.1]; Eco118UI_12230 (WcaE) [AYE16296.1]; Eco118UI_12250 (WcaA) [AYE16300.1]; Eco118UI_13275 [AYE16493.1]; Eco118UI_06115 (MdoH) [AYE15196.1]; Eco118UI_20695 [AYE17863.1]; Eco118UI_21620 [AYE18036.1]
GT2+GT25 (1): Eco118UI_01370 [AYE14314.1]
GT4 (5): Eco118UI_12115 [AYE16273.1]; Eco118UI_12175 (WcaL) [AYE16285.1]; Eco118UI_21685 [AYE18049.1]; Eco118UI_12205 (WcaI) [AYE16291.1]; Eco118UI_21660 [AYE18044.1]
GT5 (1): Eco118UI_20420 [AYE17809.1]
GT8 (2): Eco118UI_21665 [AYE18045.1]; Eco118UI_21675 [AYE18047.1]
GT9 (3): Eco118UI_21690 (RfaQ) [AYE18050.1]; Eco118UI_21645 (RfaF) [AYE18041.1]; Eco118UI_21650 (RfaC) [AYE18042.1]
GT19 (1): Eco118UI_00925 [AYE14238.1]
GT20 (1): Eco118UI_11225 [AYE16132.1]
GT26 (1): Eco118UI_22620 [AYE18214.1]
GT28 (1): Eco118UI_00465 [AYE14150.1]
GT30 (1): Eco118UI_21695 [AYE18051.1]
GT35 (2): Eco118UI_20330 [AYE17792.1]; Eco118UI_20415 [AYE17808.1]
GT51 (4): Eco118UI_00760 [AYE14207.1]; Eco118UI_20200 [AYE17770.1]; Eco118UI_15040 [AYE16821.1]; Eco118UI_19360 [AYE17612.1]
GT56 (1): Eco118UI_22610 [AYE18212.1]
GT83 (1): Eco118UI_13290 [AYE16496.1]
GT107+GT107 (1): Eco118UI_18015 [AYE17361.1]
GT119 (2): Eco118UI_03785 (RodA) [AYE14771.1]; Eco118UI_00460 [AYE14149.1]
GT120 (1): Eco118UI_22615 [AYE18213.1]
GT121 (1): Eco118UI_21655 (RfaL) [AYE18043.1]
GTnc (2): Eco118UI_18060 [AYE17369.1]; Eco118UI_12240 (WcaC) [AYE16298.1]
CE8 (1): Eco118UI_04495 [AYE14897.1]
CE9 (2): Eco118UI_03980 [AYE14804.1]; Eco118UI_19000 (NagA) [AYE17545.1]
CE11 (1): Eco118UI_00495 [AYE14156.1]
CEnc (1): Eco118UI_25575 [AYE18731.1]
CBM34+GH13 (1): Eco118UI_02295 [AYE14486.1]
CBM48+GH13 (2): Eco118UI_20430 [AYE17811.1]; Eco118UI_20435 (GlgB) [AYE17812.1]
CBM50 (4): Eco118UI_16895 [AYE17164.1]; Eco118UI_11030 (MepM) [AYE16096.1]; Eco118UI_16190 (NlpD) [AYE17031.1]; Eco118UI_15785 (LysM) [AYE16958.1]

Together, these records describe Escherichia coli 118UI.